Organism: Komagataeibacter sucrofermentans. Proteins placed by automatic annotation (unreviewed entries).

Sub-pathway: XMP from xanthine
Step 1 of 1: xanthine phosphoribosyltransferase (EC 2.4.2.22); hypoxanthine phosphoribosyltransferase (EC 2.4.2.8). Genes: gpt (CFR77_09270, A0A318QNP1)
  XMP + diphosphate = xanthine + 5-phospho-alpha-D-ribose 1-diphosphate [RHEA:10800]
  IMP + diphosphate = hypoxanthine + 5-phospho-alpha-D-ribose 1-diphosphate [RHEA:17973]
  GMP + diphosphate = guanine + 5-phospho-alpha-D-ribose 1-diphosphate [RHEA:25424]

Pathway: XMP biosynthesis via salvage pathway (purine metabolism) in Komagataeibacter sucrofermentans.
